Pathway: Biosynthesis of various plant secondary metabolites - Paraburkholderia hospita
KEGG pathway phs00999
Organism: Paraburkholderia hospita (Prokaryotes > Bacteria > Betaproteobacteria > Paraburkholderia)
Genes are placed on KEGG's reference pathway by orthology. The organism may not use every step.
Class: Metabolism > Biosynthesis of other secondary metabolites

[Reactions]
  L-Methionine => S-Adenosyl-L-methionine. Orthophosphate + Diphosphate + S-Adenosyl-L-methionine <=> ATP + L-Methionine + H2O (R00177, EC 2.5.1.6). Catalysed by S-adenosylmethionine synthetase: C2L64_00375.
  cis-beta-D-Glucosyl-2-hydroxycinnamate => cis-2-Hydroxycinnamate. cis-beta-D-Glucosyl-2-hydroxycinnamate + H2O <=> cis-2-Hydroxycinnamate + D-Glucose (R04998, EC 3.2.1.21). Catalysed by beta-glucosidase: C2L64_25605.
  3-Dehydroshikimate => 3,5-Dehydroshikimate. 3-Dehydroshikimate + NADP+ <=> 3,5-Dehydroshikimate + NADPH + H+ (R12885, EC 1.1.1.25). Catalysed by shikimate dehydrogenase: C2L64_23815, C2L64_15640, C2L64_45870, C2L64_42745.
